EMBL GEMs Xylophilus ampelinus CCH5 B3: Nucleotide Salvage Pathway
Organism: Xylophilus ampelinus CCH5 B3
88 reactions and 65 genes.
The model file names no subsystems; reactions are grouped by the subsystem or pathway that their identifiers have in BiGG, VMH, KEGG or MetaCyc, so a group may be only a fragment of its pathway.

1. Adenylate kinase (ADK1), EC 2.7.4.3
   AMP + ATP ⇌ 2 ADP  (cytosol)
   Genes: WP_066122020.1

2. Adentylate kinase (GTP) (ADK3), EC 2.7.4.4
   AMP + GTP ⇌ ADP + GDP  (cytosol)
   Genes: WP_066122020.1

3. Adenylate cyclase (ADNCYC), EC 4.6.1.1
   ATP → CAMP + Diphosphate  (cytosol)
   Genes: WP_066119681.1 or WP_066121935.1 or WP_066122469.1 or WP_066123970.1

4. 3',5'-cyclic-nucleotide phosphodiesterase (PDE1), EC 3.1.4.53
   CAMP + H2O → AMP + H+  (cytosol)
   Genes: WP_066116709.1 or WP_066118924.1 or WP_066119667.1

5. ADPribose diphosphatase (ADPRDP), EC 3.6.1.13
   ADPribose + H2O → AMP + 2 H+ + Alpha-D-Ribose 5-phosphate  (cytosol)
   Genes: WP_066116887.1 or WP_066116969.1 or WP_066121409.1

6. AMP nucleosidase (AMPN), EC 3.2.2.4
   AMP + H2O → Adenine + Alpha-D-Ribose 5-phosphate  (cytosol)
   Genes: WP_066116540.1

7. Ap4A synthetase (AP4AS), EC 2.7.7
   2 ATP + H+ → P1,P4-Bis(5'-adenosyl) tetraphosphate + Diphosphate  (cytosol)
   Genes: WP_083954984.1

8. Ap4A hydrolase (AP4AH), EC 3.6.1.41
   P1,P4-Bis(5'-adenosyl) tetraphosphate + H2O → 2 ADP + 2 H+  (cytosol)
   Genes: WP_066118448.1

9. ATP amine hydrolysis (spontaneous) (ATPHs), EC 3.5.4.18
   ATP + H+ + H2O → ITP + Ammonium  (cytosol)
   Genes: none (spontaneous)

10. Adentylate kinase (ITP) (ADK4)
   AMP + ITP ⇌ ADP + IDP  (cytosol)
   Genes: WP_066122020.1

11. Nucleoside-triphosphatase (ITP) (NTP10), EC 3.6.1.5
   H2O + ITP → H+ + IDP + Phosphate  (cytosol)
   Genes: WP_066120926.1

12. Nucleoside triphosphate pyrophosphorylase (itp) (NTPP9), EC 3.6.1.8
   H2O + ITP → H+ + IMP + Diphosphate  (cytosol)
   Genes: WP_066116179.1

13. 5'-nucleotidase (IMP) (NTD11), EC 3.1.3.5
   H2O + IMP → Inosine + Phosphate  (cytosol)
   Genes: WP_066121291.1

14. Insosine kinase (INSK), EC 2.7.1.73
   ATP + Inosine → ADP + H+ + IMP  (cytosol)

15. Cytosine deaminase (CSND), EC 3.5.4.1
   Cytosine + H+ + H2O → Ammonium + Uracil  (cytosol)
   Genes: WP_066114917.1 or WP_066121436.1 or WP_083955466.1

16. Deoxyuridine phosphorylase (DURIPP), EC 2.4.2.4
   Deoxyuridine + Phosphate ⇌ 2-Deoxy-D-ribose 1-phosphate + Uracil  (cytosol)
   Genes: WP_066117627.1

17. Purine-nucleoside phosphorylase (Deoxyinosine) (PUNP6), EC 2.4.2.4
   Deoxyinosine + Phosphate ⇌ 2-Deoxy-D-ribose 1-phosphate + Hypoxanthine  (cytosol)

18. Thymidine phosphorylase (TMDPP), EC 2.4.2.4
   Phosphate + Thymidine ⇌ 2-Deoxy-D-ribose 1-phosphate + Thymine  (cytosol)
   Genes: WP_066117627.1

19. Hypoxanthine dehydrogenase (HXAND), EC 1.17.1.4
   H2O + Hypoxanthine + NAD+ → H+ + NADH + Xanthine  (cytosol)
   Genes: WP_066116665.1 or (WP_066118845.1 and WP_066118860.1)

20. Xanthine dehydrogenase (XAND), EC 1.17.1.4
   H2O + NAD+ + Xanthine → H+ + NADH + Urate  (cytosol)
   Genes: WP_066116665.1 or (WP_066118845.1 and WP_066118860.1)

21. Xanthine phosphoribosyltransferase (XPPT), EC 2.4.2.8
   5-Phospho-alpha-D-ribose 1-diphosphate + Xanthine → Diphosphate + Xanthosine 5'-phosphate  (cytosol)
   Genes: WP_066121337.1

22. 5'-nucleotidase (XMP) (NTD10), EC 3.1.3.5
   H2O + Xanthosine 5'-phosphate → Phosphate + Xanthosine  (cytosol)
   Genes: WP_066121291.1

23. Hypoxanthine phosphoribosyltransferase (Hypoxanthine) (HXPRT), EC 2.4.2.8
   Hypoxanthine + 5-Phospho-alpha-D-ribose 1-diphosphate → IMP + Diphosphate  (cytosol)
   Genes: WP_066121337.1

24. Pyrimidine oxygenase (PYROX)
   H+ + NADH + O2 + Uracil → NAD+ + Ureidoacrylate peracid  (cytosol)
   Genes: WP_066119959.1 and WP_083955465.1

25. Peroxyureidoacrylate hydrolase (URACPAH), EC 3.5.1.110
   H2O + Ureidoacrylate peracid → Carbamate + H+ + Peroxyaminoacrylate  (cytosol)
   Genes: WP_083955328.1

26. Carbamate deaminase (CBMD), EC 4.2.1.104
   Carbamate + 2 H+ → CO2 + Ammonium  (cytosol)
   Genes: none (spontaneous)

27. Peroxyaminoacrylate reductase (POAACR)
   NADH + Peroxyaminoacrylate → 3-Aminoacrylate + H2O + NAD+  (cytosol)
   Genes: WP_066119957.1

28. 3-aminoacrylate hydrolase (3AMACHYD), EC 3.5.1.-
   3-Aminoacrylate + H+ + H2O → Malonate semialdehyde + Ammonium  (cytosol)
   Genes: WP_066119955.1 or WP_066121303.1

29. Uracil phosphoribosyltransferase (UPPRT), EC 2.4.2.9
   5-Phospho-alpha-D-ribose 1-diphosphate + Uracil → Diphosphate + UMP  (cytosol)
   Genes: WP_066113858.1 or WP_066121450.1

30. 5'-nucleotidase (UMP) (NTD2), EC 3.1.3.5
   H2O + UMP → Phosphate + Uridine  (cytosol)
   Genes: WP_066121291.1

31. Uridine kinase  ATPUridine (URIK1), EC 2.7.1.48
   ATP + Uridine → ADP + H+ + UMP  (cytosol)
   Genes: WP_066123323.1

32. UMP kinase (UMPK), EC 2.7.4.4
   ATP + UMP ⇌ ADP + UDP  (cytosol)
   Genes: WP_066113236.1

33. Uridine kinase (GTP:Uridine) (URIK2), EC 2.7.1.48
   GTP + Uridine → GDP + H+ + UMP  (cytosol)
   Genes: WP_066123323.1

34. Diguanylate cyclase (DGUNC)
   2 GTP → 2 Diphosphate + Cyclic diguanosine monophosphate  (cytosol)
   Genes: WP_066114039.1 or WP_066116551.1 or WP_066116707.1 or WP_066116709.1 or WP_066117144.1 or WP_066118864.1 or WP_066119296.1 or WP_066119299.1 or WP_083954849.1 or WP_083954897.1 or WP_083955208.1 or WP_083955602.1

35. GTP amine hydrolysis (spontaneous) (GTPHs)
   GTP + H+ + H2O → Ammonium + XTP  (cytosol)
   Genes: none (spontaneous)

36. Nucleoside triphosphate pyrophosphorylase (xtp) (NTPP11), EC 3.6.1.66
   H2O + XTP → H+ + Diphosphate + Xanthosine 5'-phosphate  (cytosol)
   Genes: WP_066116179.1

37. Guanylate cyclase (GUACYC), EC 4.6.1.2
   GTP → 3',5'-Cyclic GMP + Diphosphate  (cytosol)
   Genes: WP_066119681.1

38. 3',5'-cyclic-nucleotide phosphodiesterase (PDE4), EC 3.1.4.35
   3',5'-Cyclic GMP + H2O → GMP + H+  (cytosol)
   Genes: WP_066118924.1

39. Guanylate kinase (GMP:ATP) (GK1), EC 2.7.4.8
   ATP + GMP ⇌ ADP + GDP  (cytosol)
   Genes: WP_066116226.1

40. 5'-nucleotidase (GMP) (NTD9), EC 3.1.3.5
   GMP + H2O → Guanosine + Phosphate  (cytosol)
   Genes: WP_066121291.1

41. Purine-nucleoside phosphorylase (Guanosine) (PUNP3), EC 2.4.2.15
   Guanosine + Phosphate ⇌ Guanine + Alpha-D-Ribose 1-phosphate  (cytosol)

42. Guanine deaminase (GUAD), EC 3.5.4.3
   Guanine + H+ + H2O → Ammonium + Xanthine  (cytosol)
   Genes: WP_066118456.1 or WP_083955171.1

43. Guanine phosphoribosyltransferase (GUAPRT), EC 2.4.2.8
   Guanine + 5-Phospho-alpha-D-ribose 1-diphosphate → GMP + Diphosphate  (cytosol)
   Genes: WP_066121337.1

44. Linear diguanylate phosphodiesterase (LDGUNPD)
   H2O + 5-Phosphoguanylyl(3->5)guanosine → 2 GMP + H+  (cytosol)

45. Nucleoside-diphosphate kinase (ATP:GDP) (NDPK1), EC 2.7.4.6
   ATP + GDP ⇌ ADP + GTP  (cytosol)
   Genes: WP_066115335.1 or WP_066122020.1

46. Nucleoside-diphosphate kinase (ATP:UDP) (NDPK2), EC 2.7.4.6
   ATP + UDP ⇌ ADP + UTP  (cytosol)
   Genes: WP_066115335.1 or WP_066122020.1

47. Nicotinate-nucleotide adenylyltransferase (NNATr), EC 2.7.7.18
   ATP + H+ + Nicotinate D-ribonucleotide ⇌ Deamino-NAD+ + Diphosphate  (cytosol)
   Genes: WP_066117066.1 or WP_066120308.1

48. 5'-nucleotidase (dCMP) (NTD3), EC 3.1.3.89
   DCMP + H2O → Deoxycytidine + Phosphate  (cytosol)
   Genes: WP_066121291.1

49. 5'-nucleotidase (CMP) (NTD4), EC 3.1.3.91
   CMP + H2O → Cytidine + Phosphate  (cytosol)
   Genes: WP_066121291.1

50. ATP:cytidine 5'-phosphotransferase (CYTDK1), EC 2.7.1.48
   ATP + Cytidine → ADP + CMP + H+  (cytosol)
   Genes: WP_066123323.1

51. Cytidine kinase (GTP) (CYTDK2), EC 2.7.1.48
   Cytidine + GTP → CMP + GDP + H+  (cytosol)
   Genes: WP_066123323.1

52. 5'-nucleotidase (AMP) (NTD7), EC 3.1.3.5
   AMP + H2O → Adenosine + Phosphate  (cytosol)
   Genes: WP_066121291.1

53. Adenosine deaminase (ADA), EC 3.5.4.4
   Adenosine + H+ + H2O → Inosine + Ammonium  (cytosol)
   Genes: WP_066122153.1

54. Adenosine kinase (ADNK1), EC 2.7.1.74
   Adenosine + ATP → ADP + AMP + H+  (cytosol)
   Genes: WP_066114052.1 or WP_066122020.1

55. Nucleoside-triphosphatase (GTP) (NTP3), EC 3.6.5.6
   GTP + H2O → GDP + H+ + Phosphate  (cytosol)
   Genes: WP_066120926.1

56. Nucleoside triphosphate pyrophosphorylase (gtp) (NTPP2), EC 3.6.1.8
   GTP + H2O → GMP + H+ + Diphosphate  (cytosol)
   Genes: WP_066117437.1

57. Ribonucleoside-diphosphate reductase (ADP) (RNDR1), EC 1.17.4.1
   ADP + Reduced thioredoxin → DADP + H2O + Oxidized thioredoxin  (cytosol)
   Genes: WP_066123218.1 or (WP_066114045.1 and WP_066114049.1)

58. Deoxyadenylate kinase (DADK), EC 2.7.4.3
   ATP + DAMP ⇌ ADP + DADP  (cytosol)
   Genes: WP_066122020.1 or WP_066122758.1

59. Nucleoside-diphosphate kinase (ATP:dADP) (NDPK8), EC 2.7.4.6
   ATP + DADP ⇌ ADP + DATP  (cytosol)
   Genes: WP_066115335.1 or WP_066122020.1

60. DATP amine hydrolysis (spontaneous) (DATPHs)
   DATP + H+ + H2O → DITP + Ammonium  (cytosol)
   Genes: none (spontaneous)

61. Nucleoside triphosphate pyrophosphorylase (ditp) (NTPP10), EC 3.6.1.66
   DITP + H2O → DIMP + H+ + Diphosphate  (cytosol)
   Genes: WP_066116179.1

62. 5'-nucleotidase (dIMP) (NTD12)
   DIMP + H2O → Deoxyinosine + Phosphate  (cytosol)
   Genes: WP_066121291.1

63. Nucleoside triphosphate pyrophosphorylase (datp) (NTPP5), EC 3.6.1.19
   DATP + H2O → DAMP + H+ + Diphosphate  (cytosol)
   Genes: WP_066115430.1

64. 5'-nucleotidase (dAMP) (NTD6), EC 3.1.3.89
   DAMP + H2O → Deoxyadenosine + Phosphate  (cytosol)
   Genes: WP_066121291.1

65. Deoxyadenosine deaminase (DADA), EC 3.5.4.4
   Deoxyadenosine + H+ + H2O → Deoxyinosine + Ammonium  (cytosol)
   Genes: WP_066122153.1

66. Ribonucleoside-diphosphate reductase (GDP) (RNDR2), EC 1.17.4.1
   GDP + Reduced thioredoxin → DGDP + H2O + Oxidized thioredoxin  (cytosol)
   Genes: WP_066123218.1 or (WP_066114045.1 and WP_066114049.1)

67. Deoxyguanylate kinase (dGMP:ATP) (DGK1), EC 2.7.4.8
   ATP + DGMP ⇌ ADP + DGDP  (cytosol)
   Genes: WP_066116226.1

68. Nucleoside-diphosphate kinase (ATP:dGDP) (NDPK5), EC 2.7.4.6
   ATP + DGDP ⇌ ADP + DGTP  (cytosol)
   Genes: WP_066115335.1 or WP_066122020.1

69. Nucleoside triphosphate pyrophosphorylase (dgtp) (NTPP1), EC 3.6.1.19
   DGTP + H2O → DGMP + H+ + Diphosphate  (cytosol)
   Genes: WP_066117437.1

70. 5'-nucleotidase (dGMP) (NTD8), EC 3.1.3.89
   DGMP + H2O → Deoxyguanosine + Phosphate  (cytosol)
   Genes: WP_066121291.1

71. Nucleoside triphosphate tripolyhydrolase (NTPTP1), EC 3.1.5.1
   DGTP + H2O → Deoxyguanosine + Inorganic triphosphate  (cytosol)
   Genes: WP_066114831.1

72. Ribonucleoside-diphosphate reductase (UDP) (RNDR4), EC 1.17.4.1
   Reduced thioredoxin + UDP → DUDP + H2O + Oxidized thioredoxin  (cytosol)
   Genes: WP_066123218.1 or (WP_066114045.1 and WP_066114049.1)

73. Nucleoside-diphosphate kinase (ATP:dUDP) (NDPK6), EC 2.7.4.6
   ATP + DUDP ⇌ ADP + DUTP  (cytosol)
   Genes: WP_066115335.1 or WP_066122020.1

74. DUTP diphosphatase (DUTPDP), EC 3.6.1.23
   DUTP + H2O → DUMP + H+ + Diphosphate  (cytosol)
   Genes: WP_083955120.1

75. 5'-nucleotidase (dUMP) (NTD1), EC 3.1.3.89
   DUMP + H2O → Deoxyuridine + Phosphate  (cytosol)
   Genes: WP_066121291.1

76. Deoxyuridine kinase (ATP:Deoxyuridine) (DURIK1), EC 2.7.1.21
   ATP + Deoxyuridine → ADP + DUMP + H+  (cytosol)

77. Thymidylate synthase (TMDS), EC 2.1.1.45
   DUMP + 5,10-Methylenetetrahydrofolate → 7,8-Dihydrofolate + DTMP  (cytosol)
   Genes: WP_066118724.1

78. DTMP kinase (DTMPK), EC 2.7.4.9
   ATP + DTMP ⇌ ADP + DTDP  (cytosol)
   Genes: WP_083955446.1

79. Nucleoside-diphosphate kinase (ATP:dTDP) (NDPK4), EC 2.7.4.6
   ATP + DTDP ⇌ ADP + DTTP  (cytosol)
   Genes: WP_066115335.1 or WP_066122020.1

80. 5'-nucleotidase (dTMP) (NTD5), EC 3.1.3.89
   DTMP + H2O → Phosphate + Thymidine  (cytosol)
   Genes: WP_066121291.1

81. Thymidine kinase (ATP:thymidine) (TMDK1), EC 2.7.1.21
   ATP + Thymidine → ADP + DTMP + H+  (cytosol)

82. Uridylate kinase (dUMP) (URIDK2r), EC 2.7.4.9
   ATP + DUMP ⇌ ADP + DUDP  (cytosol)
   Genes: WP_066113236.1 or WP_083955446.1

83. Ribonucleoside-triphosphate reductase (ATP) (flavodoxin) (RNTR1c)
   ATP + Flavodoxin (reduced) - obsolete → DATP + H2O + Flavodoxin (oxidized) - obsolete  (cytosol)

84. DCTP deaminase (DCTPD), EC 3.5.4.13
   DCTP + H+ + H2O → DUTP + Ammonium  (cytosol)
   Genes: WP_066118454.1

85. Nucleoside-diphosphate kinase (ATP:CDP) (NDPK3), EC 2.7.4.6
   ATP + CDP ⇌ ADP + CTP  (cytosol)
   Genes: WP_066115335.1 or WP_066122020.1

86. Nucleoside-triphosphatase (CTP) (NTP5), EC 3.6.1.5
   CTP + H2O → CDP + H+ + Phosphate  (cytosol)
   Genes: WP_066120926.1

87. Ribonucleoside-diphosphate reductase (CDP) (RNDR3), EC 1.17.4.1
   CDP + Reduced thioredoxin → DCDP + H2O + Oxidized thioredoxin  (cytosol)
   Genes: WP_066123218.1 or (WP_066114045.1 and WP_066114049.1)

88. Nucleoside-diphosphate kinase (ATP:dCDP) (NDPK7), EC 2.7.4.6
   ATP + DCDP ⇌ ADP + DCTP  (cytosol)
   Genes: WP_066115335.1 or WP_066122020.1